Galactose metabolism in Streptomyces cattleya NRRL 8057 DSM 46488
Subsystem of EMBL GEMs Streptomyces cattleya NRRL 8057 DSM 46488, a genome-scale metabolic model of Streptomyces cattleya NRRL 8057 DSM 46488. It holds 3 reactions and 1 gene.
The model file names no subsystems; reactions are grouped by the subsystem or pathway that their identifiers have in BiGG, VMH, KEGG or MetaCyc, so a group may be only a fragment of its pathway.

- Alpha-D-Galactose 1-phosphate + H+ + UTP <=> Diphosphate + UDPgalactose in the cytosol. Galactose 1 phosphate uridylyltransferase (EC 2.7.7.64), encoded by WP_014142890.1.
- H2O + Tryptophanyl-beta-D-glucuronide => D-Glucuronate + H+ + L-Tryptophan in the cytosol. Beta-glucuronidase (tryptophanyl), no gene assigned.
- L-Tryptophan + UDP-D-glucuronate <=> UDP + Tryptophanyl-beta-D-glucuronide in the cytosol. Glucuronosyltransferase (tryptophanyl), no gene assigned.